Organism: Henriciella barbarensis. Proteins placed by automatic annotation (unreviewed entries).

Sub-pathway: N(2)-acetyl-L-ornithine from L-glutamate
Step 1 of 4: amino-acid N-acetyltransferase (EC 2.3.1.1); glutamate N-acetyltransferase (EC 2.3.1.35). Genes: argJ (D1224_08125, A0A399QYK6)
  L-glutamate + acetyl-CoA = N-acetyl-L-glutamate + CoA + H(+) [RHEA:24292]
  N(2)-acetyl-L-ornithine + L-glutamate = N-acetyl-L-glutamate + L-ornithine [RHEA:15349]
Step 2 of 4: acetylglutamate kinase (EC 2.7.2.8). Genes: argB (D1224_04290, A0A399R1M6)
  N-acetyl-L-glutamate + ATP = N-acetyl-L-glutamyl 5-phosphate + ADP [RHEA:14629]
Step 3 of 4: N-acetyl-gamma-glutamyl-phosphate reductase (EC 1.2.1.38). Genes: argC (D1224_10990, A0A399QT18)
  N-acetyl-L-glutamate 5-semialdehyde + phosphate + NADP(+) = N-acetyl-L-glutamyl 5-phosphate + NADPH + H(+) [RHEA:21588]
Step 4 of 4: acetylornithine transaminase (EC 2.6.1.11). Genes: argD (D1224_14600, A0A399QQ99)
  N(2)-acetyl-L-ornithine + 2-oxoglutarate = N-acetyl-L-glutamate 5-semialdehyde + L-glutamate [RHEA:18049]

Sub-pathway: carbamoyl phosphate from bicarbonate
Step 1 of 1: carbamoyl-phosphate synthase (glutamine-hydrolyzing) (EC 6.3.5.5). Genes: carA (D1224_01505, A0A399R5A0)
  hydrogencarbonate + L-glutamine + 2 ATP + H2O = carbamoyl phosphate + L-glutamate + 2 ADP + phosphate + 2 H(+) [RHEA:18633]
  L-glutamine + H2O = L-glutamate + NH4(+) [RHEA:15889]
Step 1 of 1: carbamoyl-phosphate synthase (glutamine-hydrolyzing) (EC 6.3.5.5); carbamoyl-phosphate synthase (ammonia) (EC 6.3.4.16). Genes: carB (D1224_01440, A0A399R809)
  hydrogencarbonate + L-glutamine + 2 ATP + H2O = carbamoyl phosphate + L-glutamate + 2 ADP + phosphate + 2 H(+) [RHEA:18633]
  hydrogencarbonate + NH4(+) + 2 ATP = carbamoyl phosphate + 2 ADP + phosphate + 2 H(+) [RHEA:18029]

Sub-pathway: L-arginine from L-ornithine and carbamoyl phosphate
Step 2 of 3: argininosuccinate synthase (EC 6.3.4.5). Genes: argG (D1224_04585, A0A399QZQ2)
  L-citrulline + L-aspartate + ATP = 2-(N(omega)-L-arginino)succinate + AMP + diphosphate + H(+) [RHEA:10932]
Step 3 of 3: argininosuccinate lyase (EC 4.3.2.1). Genes: argH (D1224_07510, A0A399R3F5)
  2-(N(omega)-L-arginino)succinate = fumarate + L-arginine [RHEA:24020]

Pathway: L-arginine biosynthesis (amino-acid biosynthesis) in Henriciella barbarensis.
